Protoporphyrin-IX biosynthesis in Allochromatium warmingii

Class: Porphyrin-containing compound metabolism. Proteins placed by automatic annotation (unreviewed entries).

Sub-pathway: 5-aminolevulinate from L-glutamyl-tRNA(Glu)
Step 1 of 2: glutamyl-tRNA reductase (EC 1.2.1.70). Genes: hemA (SAMN05421644_11455, A0A1H3ES52)
  (S)-4-amino-5-oxopentanoate + tRNA(Glu) + NADP(+) = L-glutamyl-tRNA(Glu) + NADPH + H(+) [RHEA:12344]
Step 2 of 2: glutamate-1-semialdehyde 2,1-aminomutase (EC 5.4.3.8). Genes: hemL (SAMN05421644_10311, A0A1H3BFC5)
  (S)-4-amino-5-oxopentanoate = 5-aminolevulinate [RHEA:14265]

Sub-pathway: coproporphyrinogen-III from 5-aminolevulinate
Step 1 of 4: porphobilinogen synthase (EC 4.2.1.24). Genes: SAMN05421644_10764 (A0A1H3CZ73)
  2 5-aminolevulinate = porphobilinogen + 2 H2O + H(+) [RHEA:24064]
Step 2 of 4: hydroxymethylbilane synthase (EC 2.5.1.61). Genes: hemC (SAMN05421644_13923, A0A1H3I309)
  4 porphobilinogen + H2O = hydroxymethylbilane + 4 NH4(+) [RHEA:13185]
Step 3 of 4: uroporphyrinogen-III synthase (EC 4.2.1.75). Genes: SAMN05421644_13924 (A0A1H3I3A7)
  hydroxymethylbilane = uroporphyrinogen III + H2O [RHEA:18965]
Step 4 of 4: uroporphyrinogen decarboxylase (EC 4.1.1.37). Genes: hemE (SAMN05421644_13915, A0A1H3I462)
  uroporphyrinogen III + 4 H(+) = coproporphyrinogen III + 4 CO2 [RHEA:19865]

Sub-pathway: protoporphyrinogen-IX from coproporphyrinogen-III (AdoMet route)
Step 1 of 1: coproporphyrinogen dehydrogenase (EC 1.3.98.3). Genes: SAMN05421644_10166 (A0A1H3AS27), SAMN05421644_13522 (A0A1H3HQ56)
  coproporphyrinogen III + 2 S-adenosyl-L-methionine = protoporphyrinogen IX + 2 5'-deoxyadenosine + 2 L-methionine + 2 CO2 [RHEA:15425]
